Organism: Marinobacter manganoxydans MnI7-9. Proteins placed by automatic annotation (unreviewed entries).

Member: tRNA (guanine(46)-N(7))-methyltransferase (EC 2.1.1.33). Genes: trmB (KYE_13530, G6YV11)
  guanosine(46) in tRNA + S-adenosyl-L-methionine = N(7)-methylguanosine(46) in tRNA + S-adenosyl-L-homocysteine [RHEA:42708]

Pathway: N(7)-methylguanine-tRNA biosynthesis (trna modification) in Marinobacter manganoxydans MnI7-9.
